Betaine biosynthesis via choline pathway in Marivivens niveibacter

Class: Amine and polyamine biosynthesis. Proteins placed by automatic annotation (unreviewed entries).

Sub-pathway: betaine aldehyde from choline (cytochrome c reductase route)
Step 1 of 1: choline dehydrogenase (EC 1.1.99.1). Genes: BVC71_10895 (A0A251WXH9)
  choline + A = betaine aldehyde + AH2 [RHEA:17433]

Not placed at a step:
Other members. Genes: betI (BVC71_10880, A0A251WXN3)
